PDGFC
Organism: Gallus gallus
Protein name: Platelet-derived growth factor C

Receptors in cell-cell communication lists:
PDGFRA (Platelet-derived growth factor receptor alpha): listed by ConnectomeDB2025; inferred from the human pair; PMID 10806482, 11297552
PDGFRB: listed by ConnectomeDB2025; inferred from the human pair; PMID 19795151